A KEGG organism pathway
Organism: Vescimonas fastidiosa (Prokaryotes > Bacteria > Clostridia > Vescimonas)
Projected from a reference pathway through KEGG orthologs, so not all of it need apply to this organism.

[Genes]
  mutS (MM35RIKEN_17010): DNA mismatch repair protein MutS [K03555]
  MM35RIKEN_07380: endonuclease MutS2 [K07456]
  mutS2 (MM35RIKEN_18390): endonuclease MutS2 [K07456]
  mutL (MM35RIKEN_17000): DNA mismatch repair protein MutL [K03572]
  pcrA (MM35RIKEN_05650): ATP-dependent DNA helicase PcrA [K03657; EC 5.6.2.4]
  MM35RIKEN_06010: exodeoxyribonuclease VII large subunit [K03601; EC 3.1.11.6]
  MM35RIKEN_06020: hypothetical protein [K03602; EC 3.1.11.6]
  recJ (MM35RIKEN_15880): single-stranded-DNA-specific exonuclease RecJ [K07462; EC 3.1.-.-]
  MM35RIKEN_08410: hypothetical protein [K03111]
  MM35RIKEN_16420: hypothetical protein [K03111]
  MM35RIKEN_18620: single-stranded DNA-binding protein [K03111]
  MM35RIKEN_23480: hypothetical protein [K03111]
  dnaE (MM35RIKEN_05860): DNA-directed DNA polymerase [K02337; EC 2.7.7.7]
  polC (MM35RIKEN_02090): DNA polymerase III PolC-type [K03763; EC 2.7.7.7]
  dnaN (MM35RIKEN_17340): DNA polymerase III subunit beta [K02338; EC 2.7.7.7]
  MM35RIKEN_21860: hypothetical protein [K02343; EC 2.7.7.7]
  MM35RIKEN_01330: hypothetical protein [K02340; EC 2.7.7.7]
  MM35RIKEN_17110: hypothetical protein [K02341; EC 2.7.7.7]
  ligA (MM35RIKEN_06690): DNA ligase [K01972; EC 6.5.1.2]
  ligA (MM35RIKEN_07840): DNA ligase [K01972; EC 6.5.1.2]
  ligA (MM35RIKEN_24150): DNA ligase [K01972; EC 6.5.1.2]

Name of this pathway: Mismatch repair - Vescimonas fastidiosa
KEGG pathway vfa03430
Class: Genetic Information Processing > Replication and repair
